# PGIP1
Organism: Arabidopsis thaliana
Protein name: Polygalacturonase inhibitor 1

Receptors in cell-cell communication lists:
1. AT1G16260: listed by PlantPhoneDB; from orthologs
2. AT1G17910: listed by PlantPhoneDB; from orthologs
3. AT1G19390: listed by PlantPhoneDB; from orthologs
4. AT1G25390: listed by PlantPhoneDB; from orthologs
5. AT1G69730: listed by PlantPhoneDB; from orthologs
6. AT1G69910: listed by PlantPhoneDB; from orthologs
7. AT2G23450: listed by PlantPhoneDB; from orthologs
8. AT3G25490: listed by PlantPhoneDB; from orthologs
9. AT3G53840: listed by PlantPhoneDB; from orthologs
10. AT4G31100: listed by PlantPhoneDB; from orthologs
11. AT4G31110: listed by PlantPhoneDB; from orthologs
12. AT5G02070: listed by PlantPhoneDB; from orthologs
13. AT5G66790: listed by PlantPhoneDB; from orthologs
14. RFO1: listed by PlantPhoneDB; from orthologs
15. WAK1 (Wall-associated receptor kinase 1): listed by PlantPhoneDB; from orthologs
16. WAK2 (Wall-associated receptor kinase 2): listed by PlantPhoneDB; from orthologs
17. WAK3 (Wall-associated receptor kinase 3): listed by PlantPhoneDB; from orthologs
18. WAK4 (Wall-associated receptor kinase 4): listed by PlantPhoneDB; from orthologs
19. WAK5 (Wall-associated receptor kinase 5): listed by PlantPhoneDB; from orthologs
20. WAKL1 (Wall-associated receptor kinase-like 1): listed by PlantPhoneDB; from orthologs
21. WAKL10 (Wall-associated receptor kinase-like 10): listed by PlantPhoneDB; from orthologs
22. WAKL2 (Wall-associated receptor kinase-like 2): listed by PlantPhoneDB; from orthologs
23. WAKL3 (Wall-associated receptor kinase-like 3): listed by PlantPhoneDB; from orthologs
24. WAKL4 (Wall-associated receptor kinase-like 4): listed by PlantPhoneDB; from orthologs
25. WAKL5 (Wall-associated receptor kinase-like 5): listed by PlantPhoneDB; from orthologs
26. WAKL6 (Wall-associated receptor kinase-like 6): listed by PlantPhoneDB; from orthologs